AGORA2 Citrobacter portucalensis P10159: Ubiquinone and other terpenoid-quinone biosynthesis
Organism: Citrobacter portucalensis P10159
22 reactions and 16 genes.

reaction | equation | compartment | EC | gene rule | PMID
oxidoreductase | 2-Octaprenyl-3-methyl-6-methoxy-1,4-benzoquinone + NADPH + O2 => H2O + NADP+ + 2-Octaprenyl-3-methyl-5-hydroxy-6-methoxy-1,4-benzoquinone | cytosol | 1.14.13.- | Citrobacter_portucalensis_P10159__.RAST.CDS.1434 | -
3-demethylubiquinone-9 3-o-methyltransferase | S-Adenosyl-L-methionine + 2-Octaprenyl-3-methyl-5-hydroxy-6-methoxy-1,4-benzoquinone <=> S-Adenosyl-L-homocysteine + Ubiquinone-8 | cytosol | 2.1.1.64 | Citrobacter_portucalensis_P10159__.RAST.CDS.4425 | -
Chorismate pyruvate lyase | chorismate => 4-hydroxybenzoate + Pyruvate | cytosol | 4.1.3.40 | Citrobacter_portucalensis_P10159__.RAST.CDS.3114 | -
Hydroxybenzoate octaprenyltransferase | 4-hydroxybenzoate + all-trans-Octaprenyl diphosphate => 3-Octaprenyl-4-hydroxybenzoate + Diphosphate | cytosol | 2.5.1.39 | Citrobacter_portucalensis_P10159__.RAST.CDS.3115 | -
Octaprenyl-hydroxybenzoate decarboxylase | 3-Octaprenyl-4-hydroxybenzoate + H+ => 2-Octaprenylphenol + CO2 | cytosol | 4.1.1.- | Citrobacter_portucalensis_P10159__.RAST.CDS.2900 or Citrobacter_portucalensis_P10159__.RAST.CDS.3823 or Citrobacter_portucalensis_P10159__.RAST.CDS.4354 | -
R04987 | 2-Octaprenylphenol + H+ + NADPH + O2 => 2-Octaprenyl-6-hydroxyphenol + H2O + NADP+ | cytosol | 1.14.13.- | Citrobacter_portucalensis_P10159__.RAST.CDS.2894 | -
2-octaprenyl-6-hydroxyphenol methylase | 2-Octaprenyl-6-hydroxyphenol + S-Adenosyl-L-methionine => 2-Octaprenyl-6-methoxyphenol + S-Adenosyl-L-homocysteine + H+ | cytosol | 2.1.1.222, 2.1.1.64 | Citrobacter_portucalensis_P10159__.RAST.CDS.4425 | -
2-octaprenyl-6-methoxyphenol hydroxylase | 2-Octaprenyl-6-methoxyphenol + O2 => 2-Octaprenyl-6-methoxy-1,4-benzoquinone + H2O | cytosol | 1.14.13.- | Citrobacter_portucalensis_P10159__.RAST.CDS.3689 | -
2-octaprenyl-6-methoxyphenol hydroxylase (anaerobic) | 2-Octaprenyl-6-methoxyphenol + 2 ATP + 3 H2O + NAD+ => 2-Octaprenyl-6-methoxy-1,4-benzoquinol + 2 ADP + 3 H+ + NADH + 2 phosphate | cytosol | 1.14.13.- | - | -
2-Octaprenyl-6-methoxy-benzoquinol methylase | 2-Octaprenyl-6-methoxy-1,4-benzoquinol + S-Adenosyl-L-methionine => 2-Octaprenyl-3-methyl-6-methoxy- 1,4-benzoquinol + S-Adenosyl-L-homocysteine + H+ | cytosol | 2.1.1.201 | - | -
2-Octaprenyl-3-methyl-6-methoxy-1,4-benzoquinol hydroxylase (anaerobic) | 2-Octaprenyl-3-methyl-6-methoxy- 1,4-benzoquinol + 2 ATP + 3 H2O + NAD+ => 2-Octaprenyl-3-methyl-5-hydroxy-6-methoxy-1,4-benzoquinol + 2 ADP + 3 H+ + NADH + 2 phosphate | cytosol | 1.14.13.- | - | -
3-Dimethylubiquinonol 3-methyltransferase | 2-Octaprenyl-3-methyl-5-hydroxy-6-methoxy-1,4-benzoquinol + S-Adenosyl-L-methionine => S-Adenosyl-L-homocysteine + H+ + Ubiquinol-8 | cytosol | 2.1.1.64 | - | -
2-Octaprenylphenol hydroxylase (anaerobic) | 2-Octaprenylphenol + 2 ATP + 3 H2O + NAD+ => 2-Octaprenyl-6-hydroxyphenol + 2 ADP + 3 H+ + NADH + 2 phosphate | cytosol | - | - | -
isochorismate synthase | chorismate <=> Isochorismate | cytosol | 5.4.99.6 | Citrobacter_portucalensis_P10159__.RAST.CDS.4396 or Citrobacter_portucalensis_P10159__.RAST.CDS.1502 or Citrobacter_portucalensis_P10159__.RAST.CDS.4396 | -
2-succinyl-5-enolpyruvyl-6-hydroxy-3-cyclohexene-1-carboxylic-acid synthase | 2-Oxoglutarate + H+ + Isochorismate => 2-Succinyl-5-enolpyruvyl-6-hydroxy-3-cyclohexene-1-carboxylate + CO2 | cytosol | 2.2.1.9 | Citrobacter_portucalensis_P10159__.RAST.CDS.4397 | -
2-succinyl-6-hydroxy-2,4-cyclohexadiene-1-carboxylate synthase | 2-Succinyl-5-enolpyruvyl-6-hydroxy-3-cyclohexene-1-carboxylate => 2-Succinyl-6-hydroxy-2,4-cyclohexadiene-1-carboxylate + Pyruvate | cytosol | 4.2.99.20 | Citrobacter_portucalensis_P10159__.RAST.CDS.4398 | -
O-succinylbenzoate-CoA synthase | 2-Succinyl-6-hydroxy-2,4-cyclohexadiene-1-carboxylate => H2O + o-Succinylbenzoate | cytosol | 4.2.1.- | Citrobacter_portucalensis_P10159__.RAST.CDS.4400 | -
o-succinylbenzoate-CoA ligase | ATP + CoA + o-Succinylbenzoate => AMP + Diphosphate + O-Succinylbenzoyl-CoA | cytosol | 6.2.1.26 | Citrobacter_portucalensis_P10159__.RAST.CDS.4401 | -
1,4-dihydroxy-2-naphthoyl-CoA synthase | H+ + O-Succinylbenzoyl-CoA => 1,4-Dihydroxy-2-naphthoyl-CoA + H2O | cytosol | - | Citrobacter_portucalensis_P10159__.RAST.CDS.4399 | -
naphthoate synthase | O-Succinylbenzoyl-CoA => CoA + 1,4-Dihydroxy-2-naphthoate | cytosol | 4.1.3.36 | Citrobacter_portucalensis_P10159__.RAST.CDS.4399 | -
1,4-dihydroxy-2-naphthoate octaprenyltransferase | 1,4-Dihydroxy-2-naphthoate + H+ + all-trans-Octaprenyl diphosphate => 2-Demethylmenaquinol 8 + CO2 + Diphosphate | cytosol | 2.5.1.74 | - | -
S-adenosylmethione:2-demthylmenaquinole methyltransferase (menaquinone 8) | 2-Demethylmenaquinol 8 + S-Adenosyl-L-methionine => S-Adenosyl-L-homocysteine + H+ + Menaquinol 8 | cytosol | 2.1.1.163 | - | -